EMBL GEMs Erysipelothrix larvae LV19: Arginine and proline metabolism
Organism: Erysipelothrix larvae LV19
8 reactions and 6 genes.
The model file names no subsystems; reactions are grouped by the subsystem or pathway that their identifiers have in BiGG, VMH, KEGG or MetaCyc, so a group may be only a fragment of its pathway.

reaction | equation | compartment | EC | gene rule | PMID
CBPS: Carbamoyl-phosphate synthase (glutamine-hydrolysing) | 2 ATP + L-Glutamine + H2O + Bicarbonate → 2 ADP + Carbamoyl phosphate + L-Glutamate + 2 H+ + Phosphate | cytosol | 6.3.5.5 | WP_067633093.1 and WP_067633094.1 | -
GLU5K: Glutamate 5-kinase | ATP + L-Glutamate → ADP + L-Glutamate 5-phosphate | cytosol | 2.7.2.11 | WP_067634019.1 | -
G5SD: Glutamate-5-semialdehyde dehydrogenase | L-Glutamate 5-phosphate + H+ + NADPH → L-Glutamate 5-semialdehyde + NADP+ + Phosphate | cytosol | 1.2.1.41 | WP_067634021.1 | -
G5SADs: L-glutamate 5-semialdehyde dehydratase (spontaneous) | L-Glutamate 5-semialdehyde → 1-Pyrroline-5-carboxylate + H+ + H2O | cytosol | - | none (spontaneous) | -
P5CR: Pyrroline-5-carboxylate reductase | 1-Pyrroline-5-carboxylate + 2 H+ + NADPH → NADP+ + L-Proline | cytosol | 1.5.1.2 | WP_067631438.1 | -
P5CRx: Pyrroline-5-carboxylate reductase(nadh) | 1-Pyrroline-5-carboxylate + 2 H+ + NADH → NAD+ + L-Proline | cytosol | 1.5.99.8 | WP_067631438.1 | -
SSALx: Succinate-semialdehyde dehydrogenase (NAD) | H2O + NAD+ + Succinic semialdehyde → 2 H+ + NADH + Succinate | cytosol | 1.2.1.24 | WP_067633277.1 | -
SSALy: Succinate-semialdehyde dehydrogenase (NADP) | H2O + NADP+ + Succinic semialdehyde → 2 H+ + NADPH + Succinate | cytosol | 1.2.1.79 | WP_067633277.1 | -